A KEGG organism pathway
Organism: Nocardia gipuzkoensis (Prokaryotes > Bacteria > Actinomycetota > Nocardia)
Genes are placed on KEGG's reference pathway by orthology. The organism may not use every step.
Only part of this genome's gene assignments is listed here.

Reaction sequence 1 (genes listed for only part of it):
Step 1: Pyruvate => (R)-2-Methylmalate. Reaction R07399.
Step 2: (R)-2-Methylmalate <=> 2-Methylmaleate. (R)-2-Methylmalate <=> 2-Methylmaleate + H2O (R03896, EC 4.2.1.35). Catalysed by 3-isopropylmalate/(R)-2-methylmalate dehydratase large subunit: leuC (LTT66_22895); 3-isopropylmalate/(R)-2-methylmalate dehydratase small subunit: leuD (LTT66_22900).
Step 3: 2-Methylmaleate <=> D-erythro-3-Methylmalate. 2-Methylmaleate + H2O <=> D-erythro-3-Methylmalate (R03898, EC 4.2.1.35). Catalysed by 3-isopropylmalate/(R)-2-methylmalate dehydratase large subunit: leuC; 3-isopropylmalate/(R)-2-methylmalate dehydratase small subunit: leuD.
Step 4: D-erythro-3-Methylmalate <=> 2-Oxobutanoate. 2-Oxobutanoate + CO2 + NADH + H+ <=> D-erythro-3-Methylmalate + NAD+ (R00994, EC 1.1.1.85). Catalysed by 3-isopropylmalate dehydrogenase: LTT66_01710, LTT66_22850.

Further reactions:
- Pyruvate => (S)-2-Acetolactate. (S)-2-Acetolactate + CO2 <=> 2 Pyruvate (R00226, EC 2.2.1.6). Catalysed by acetolactate synthase I/II/III large subunit: LTT66_10875, LTT66_22650, LTT66_27605; acetolactate synthase I/III small subunit: ilvN (LTT66_22655).
- Itaconate <=> Itaconyl-CoA. ATP + Itaconate + CoA <=> ADP + Orthophosphate + Itaconyl-CoA (R02404, EC 6.2.1.5). Catalysed by succinyl-CoA synthetase alpha subunit: sucD (LTT66_17290); succinyl-CoA synthetase beta subunit: sucC (LTT66_17285).
- Itaconyl-CoA <=> Itaconate. Succinyl-CoA + Itaconate <=> Succinate + Itaconyl-CoA (R02407, EC 2.8.3.-). Catalysed by itaconate CoA-transferase: LTT66_34255.
- (S)-2-Methylmalate <=> (3S)-Citramalyl-CoA. Succinyl-CoA + (S)-2-Methylmalate <=> Succinate + (3S)-Citramalyl-CoA (R03154, EC 2.8.3.22). Catalysed by itaconate CoA-transferase: LTT66_34255.

Name of this pathway: C5-Branched dibasic acid metabolism - Nocardia gipuzkoensis
KEGG pathway ngp00660
Class: Metabolism > Carbohydrate metabolism
